EMBL GEMs Melioribacter roseus P3M 2: Galactose metabolism
Organism: Melioribacter roseus P3M 2
3 reactions and 2 genes.
The model file names no subsystems; reactions are grouped by the subsystem or pathway that their identifiers have in BiGG, VMH, KEGG or MetaCyc, so a group may be only a fragment of its pathway.

reaction | equation | compartment | EC | gene rule | PMID
GALT: Galactose 1 phosphate uridylyltransferase | Alpha-D-Galactose 1-phosphate + H+ + UTP ⇌ Diphosphate + UDPgalactose | cytosol | 2.7.7.64 | WP_014855147.1 | -
GLCAASE3: Beta-glucuronidase (tryptophanyl) | H2O + Tryptophanyl-beta-D-glucuronide → D-Glucuronate + H+ + L-Tryptophan | cytosol | - | WP_014855244.1 | -
GLCURT: Glucuronosyltransferase (tryptophanyl) | L-Tryptophan + UDP-D-glucuronate ⇌ UDP + Tryptophanyl-beta-D-glucuronide | cytosol | - | - | -

Genes: WP_014855147.1, WP_014855244.1